A KEGG organism pathway
Organism: Yersinia frederiksenii (Prokaryotes > Bacteria > Enterobacteria > Yersinia)
Projected from a reference pathway through KEGG orthologs, so not all of it need apply to this organism.

Reaction sequence 1
(1) Phosphoenolpyruvate + D-Erythrose 4-phosphate => 2-Dehydro-3-deoxy-D-arabino-heptonate 7-phosphate. Phosphoenolpyruvate + D-Erythrose 4-phosphate + H2O <=> 2-Dehydro-3-deoxy-D-arabino-heptonate 7-phosphate + Orthophosphate (R01826, EC 2.5.1.54). Catalysed by 3-deoxy-7-phosphoheptulonate synthase: AW19_1385, AW19_538, AW19_55.
(2) 2-Dehydro-3-deoxy-D-arabino-heptonate 7-phosphate => 3-Dehydroquinate. 2-Dehydro-3-deoxy-D-arabino-heptonate 7-phosphate <=> 3-Dehydroquinate + Orthophosphate (R03083, EC 4.2.3.4). Catalysed by 3-dehydroquinate synthase: aroB (AW19_3485).
(3) 3-Dehydroquinate <=> 3-Dehydroshikimate. 3-Dehydroquinate <=> 3-Dehydroshikimate + H2O (R03084, EC 4.2.1.10). Catalysed by 3-dehydroquinate dehydratase II: aroQ (AW19_2823).
(4) 3-Dehydroshikimate <=> Shikimate. Shikimate + NADP+ <=> 3-Dehydroshikimate + NADPH + H+ (R02413, EC 1.1.1.25). Catalysed by shikimate dehydrogenase: AW19_1570, aroE (AW19_3575).
(5) Shikimate => Shikimate 3-phosphate. ATP + Shikimate <=> ADP + Shikimate 3-phosphate (R02412, EC 2.7.1.71). Catalysed by shikimate kinase: aroL (AW19_2150), aroK (AW19_3484).
(6) Shikimate 3-phosphate <=> 5-O-(1-Carboxyvinyl)-3-phosphoshikimate. Phosphoenolpyruvate + Shikimate 3-phosphate <=> Orthophosphate + 5-O-(1-Carboxyvinyl)-3-phosphoshikimate (R03460, EC 2.5.1.19). Catalysed by 3-phosphoshikimate 1-carboxyvinyltransferase: aroA (AW19_1693).
(7) 5-O-(1-Carboxyvinyl)-3-phosphoshikimate => Chorismate. 5-O-(1-Carboxyvinyl)-3-phosphoshikimate <=> Chorismate + Orthophosphate (R01714, EC 4.2.3.5). Catalysed by chorismate synthase: aroC (AW19_1922).

Reaction sequence 2
(1) Chorismate => Anthranilate. Chorismate + Ammonia <=> Anthranilate + Pyruvate + H2O (R00985, EC 4.1.3.27). Catalysed by anthranilate synthase component I: trpE (AW19_1137); anthranilate synthase component II: trpG (AW19_1136). Alternatively: Chorismate + L-Glutamine <=> Anthranilate + Pyruvate + L-Glutamate (R00986, EC 4.1.3.27). Catalysed by anthranilate synthase component I: trpE; anthranilate synthase component II: trpG.
(2) Anthranilate <=> N-(5-Phospho-D-ribosyl)anthranilate. N-(5-Phospho-D-ribosyl)anthranilate + Diphosphate <=> Anthranilate + 5-Phospho-alpha-D-ribose 1-diphosphate (R01073, EC 2.4.2.18). Catalysed by anthranilate phosphoribosyltransferase: trpD (AW19_1135).
(3) N-(5-Phospho-D-ribosyl)anthranilate <=> 1-(2-Carboxyphenylamino)-1-deoxy-D-ribulose 5-phosphate (R03509, EC 5.3.1.24). Catalysed by indole-3-glycerol phosphate synthase / phosphoribosylanthranilate isomerase: AW19_1134.
(4) 1-(2-Carboxyphenylamino)-1-deoxy-D-ribulose 5-phosphate <=> Indoleglycerol phosphate. 1-(2-Carboxyphenylamino)-1-deoxy-D-ribulose 5-phosphate <=> Indoleglycerol phosphate + CO2 + H2O (R03508, EC 4.1.1.48). Catalysed by indole-3-glycerol phosphate synthase / phosphoribosylanthranilate isomerase: AW19_1134.
(5) Indoleglycerol phosphate <=> L-Tryptophan. L-Serine + Indoleglycerol phosphate <=> L-Tryptophan + D-Glyceraldehyde 3-phosphate + H2O (R02722, EC 4.2.1.20). Catalysed by tryptophan synthase alpha chain: trpA (AW19_1132); tryptophan synthase beta chain: trpB (AW19_1133).

Reaction sequence 3
(1) Chorismate <=> Prephenate (R01715, EC 5.4.99.5). Catalysed by chorismate mutase / prephenate dehydratase: pheA (AW19_57); chorismate mutase / prephenate dehydrogenase: tyrA (AW19_56).
(2) Prephenate => Phenylpyruvate. Prephenate <=> Phenylpyruvate + H2O + CO2 (R01373, EC 4.2.1.51, 4.2.1.91). Catalysed by cyclohexadienyl dehydratase: AW19_5; chorismate mutase / prephenate dehydratase: pheA.
(3) Phenylpyruvate <=> L-Phenylalanine. L-Phenylalanine + 2-Oxoglutarate <=> Phenylpyruvate + L-Glutamate (R00694, EC 2.6.1.1, 2.6.1.57, 2.6.1.9). Catalysed by aspartate aminotransferase: aspC (AW19_1671); histidinol-phosphate aminotransferase: hisC (AW19_1238), hisC (AW19_682); aromatic-amino-acid transaminase: tyrB (AW19_2851).

Reaction sequence 4
(1) Chorismate <=> Prephenate. Reaction R01715 (pheA, tyrA), as in step 1 of reaction sequence 3.
(2) Prephenate <=> 3-(4-Hydroxyphenyl)pyruvate. Prephenate + NAD+ <=> 3-(4-Hydroxyphenyl)pyruvate + CO2 + NADH + H+ (R01728, EC 1.3.1.12). Catalysed by chorismate mutase / prephenate dehydrogenase: tyrA.
(3) 3-(4-Hydroxyphenyl)pyruvate <=> L-Tyrosine. L-Tyrosine + 2-Oxoglutarate <=> 3-(4-Hydroxyphenyl)pyruvate + L-Glutamate (R00734, EC 2.6.1.1, 2.6.1.57, 2.6.1.9). Catalysed by aspartate aminotransferase: aspC; histidinol-phosphate aminotransferase: hisC; aromatic-amino-acid transaminase: tyrB.

Further reactions
* Prephenate => L-Arogenate. Oxaloacetate + L-Arogenate <=> L-Aspartate + Prephenate (R01731, EC 2.6.1.57). Catalysed by aromatic-amino-acid transaminase: tyrB.
* L-Arogenate => L-Phenylalanine. L-Arogenate <=> L-Phenylalanine + H2O + CO2 (R00691, EC 4.2.1.51, 4.2.1.91). Catalysed by cyclohexadienyl dehydratase: AW19_5; chorismate mutase / prephenate dehydratase: pheA.
* Indoleglycerol phosphate <=> Indole. Indoleglycerol phosphate <=> Indole + D-Glyceraldehyde 3-phosphate (R02340, EC 4.2.1.20). Catalysed by tryptophan synthase alpha chain: trpA; tryptophan synthase beta chain: trpB.
* Indole => L-Tryptophan. L-Serine + Indole <=> L-Tryptophan + H2O (R00674, EC 4.2.1.20). Catalysed by tryptophan synthase alpha chain: trpA; tryptophan synthase beta chain: trpB.

This pathway is Phenylalanine, tyrosine and tryptophan biosynthesis - Yersinia frederiksenii.
KEGG pathway yfr00400
Class: Metabolism > Amino acid metabolism

Modules complete in this genome
* Shikimate pathway, phosphoenolpyruvate + erythrose-4P => chorismate (M00022)
* Tryptophan biosynthesis, chorismate => tryptophan (M00023)
* Phenylalanine biosynthesis, chorismate => phenylpyruvate => phenylalanine (M00024)
* Tyrosine biosynthesis, chorismate => HPP => tyrosine (M00025)
